One subsystem of EMBL GEMs Pajaroellobacter abortibovis BTF92 0548A 99 0131, a genome-scale metabolic model of Pajaroellobacter abortibovis BTF92 0548A 99 0131: 6 reactions and 5 genes.
The model file names no subsystems; reactions are grouped by the subsystem or pathway that their identifiers have in BiGG, VMH, KEGG or MetaCyc, so a group may be only a fragment of its pathway.

- S-Adenosyl-L-homocysteine + H2O ⇌ Adenosine + L-Homocysteine in the cytosol. Adenosylhomocysteinase (EC 3.3.1.1), encoded by WP_075276914.1.
- S-Adenosyl-L-methionine + L-Homocysteine → S-Adenosyl-L-homocysteine + H+ + L-Methionine in the cytosol. Homocysteine S-methyltransferase (EC 2.1.1.10), encoded by WP_083604113.1.
- S-Adenosyl-L-methionine + Cytosine ⇌ S-Adenosyl-L-homocysteine + H+ + 5-Methylcytosine in the cytosol. Cytosine 5 methyltransferase (EC 2.1.1.37), no gene assigned.
- ATP + H2O + L-Methionine → S-Adenosyl-L-methionine + Phosphate + Diphosphate in the cytosol. Methionine adenosyltransferase (EC 2.5.1.6), encoded by WP_075276059.1.
- Hydrogen peroxide + L-Methionine → H2O + L-methionine-R-sulfoxide in the cytosol. Methionine oxidation 2 (spontaneous), spontaneous (no gene).
- L-methionine-R-sulfoxide + Reduced thioredoxin → H2O + L-Methionine + Oxidized thioredoxin in the cytosol. L-methionine-R-sulfoxide reductase (EC 1.8.4.14), encoded by WP_075276654.1 and WP_075277354.1.

Genes: WP_075276914.1, WP_083604113.1, WP_075276059.1, WP_075276654.1, WP_075277354.1

Subsystem: Methionine Metabolism